EMBL GEMs Renibacterium salmoninarum ATCC 33209: Methionine Metabolism
Organism: Renibacterium salmoninarum ATCC 33209
11 reactions and 9 genes.
The model file names no subsystems; reactions are grouped by the subsystem or pathway that their identifiers have in BiGG, VMH, KEGG or MetaCyc, so a group may be only a fragment of its pathway.

- S-Adenosyl-L-homocysteine + H2O <-> Adenosine + L-Homocysteine in the cytosol. Adenosylhomocysteinase (EC 3.3.1.1), encoded by WP_012246377.1.
- L-Homocysteine + L-Serine -> L-Cystathionine + H2O in the cytosol. Cystathionine beta synthase (EC 4.2.1.22), encoded by WP_012244334.1.
- L-Cystathionine + H2O -> 2-Oxobutanoate + L-Cysteine + Ammonium in the cytosol. Cystathionine g lyase (EC 4.4.1.1), no gene assigned.
- S-Adenosyl-L-methionine + L-Homocysteine -> S-Adenosyl-L-homocysteine + H+ + L-Methionine in the cytosol. Homocysteine S-methyltransferase (EC 2.1.1.10), encoded by WP_012244648.1.
- S-Adenosyl-L-methionine + Cytosine <-> S-Adenosyl-L-homocysteine + H+ + 5-Methylcytosine in the cytosol. Cytosine 5 methyltransferase (EC 2.1.1.37), no gene assigned.
- ATP + H2O + L-Methionine -> S-Adenosyl-L-methionine + Phosphate + Diphosphate in the cytosol. Methionine adenosyltransferase (EC 2.5.1.6), encoded by WP_012245359.1.
- H2O + L-Methionine -> 2-Oxobutanoate + Ammonium + Methanethiol in the cytosol. Methionine g lyase (EC 4.4.1.11), encoded by WP_012246527.1.
- Hydrogen peroxide + L-Methionine -> H2O + L-Methionine Sulfoxide in the cytosol. Methionine oxidation (spontaneous), spontaneous (no gene).
- L-Methionine Sulfoxide + Reduced thioredoxin -> H2O + L-Methionine + Oxidized thioredoxin in the cytosol. L-methionine-S-oxide reductase (EC 1.8.4.14), encoded by WP_041684860.1 or (WP_012246882.1 and WP_041684860.1) or (WP_041684402.1 and WP_041684860.1).
- Hydrogen peroxide + L-Methionine -> H2O + L-methionine-R-sulfoxide in the cytosol. Methionine oxidation 2 (spontaneous), spontaneous (no gene).
- L-methionine-R-sulfoxide + Reduced thioredoxin -> H2O + L-Methionine + Oxidized thioredoxin in the cytosol. L-methionine-R-sulfoxide reductase (EC 1.8.4.14), encoded by WP_012245766.1.